4 hydroxyphenylacetate catabolism in Jeotgalicoccus psychrophilus DSM 19085
Subsystem of EMBL GEMs Jeotgalicoccus psychrophilus DSM 19085, a genome-scale metabolic model of Jeotgalicoccus psychrophilus DSM 19085. It holds 4 reactions and 1 gene.
The model file names no subsystems; reactions are grouped by the subsystem or pathway that their identifiers have in BiGG, VMH, KEGG or MetaCyc, so a group may be only a fragment of its pathway.

reaction | equation | compartment | EC | gene rule | PMID
4 hydroxyphenylacetate 3 monooxygenase FADH2 | Flavin adenine dinucleotide reduced + O2 + 4-Hydroxyphenylacetate -> Flavin adenine dinucleotide oxidized + H2O + 3-4-Dihydroxyphenylacetate | cytosol | 1.14.14.9 | - | -
3 4 dihydroxyphenylacetate 2 3 dioxygenase | O2 + 3-4-Dihydroxyphenylacetate -> H+ + 2-Hydroxy-5-carboxymethylmuconate-Semialdehyde | cytosol | 1.13.11.15 | - | -
5 carboxymethyl 2 hydroxymuconate delta isomerase | 5-Carboxymethyl-2-hydroxymuconate -> 5-Carboxy-2-oxohept-3-enedioate | cytosol | 5.3.3.10 | - | -
5 carboxy 2 oxohept 3 enedioate decarboxylation | H+ + 5-Carboxy-2-oxohept-3-enedioate -> CO2 + 2-Hydroxyhepta-2-4-dienedioate | cytosol | - | WP_026858870.1 | -